Organism: Bos taurus
Category: Metabolite Pathway / Metabolic
Propagated by homology from SMP0000052

## Summary
The degradation of fatty acids occurs is many ways, but for the most part in most species it occurs mainly through the beta-oxidation cycle. Take mammals for example, in this subset of species we find that beta-oxidation takes place not only in mitochondria, but in peroxisomes as well. In contrast, it tends to be the case that in plants and fungi beta-oxidation is only seen in peroxisomes. The reason the beta-oxidation cycle is found to occur in both mitochondria and peroxisomes in mammals is thought to be that extremely long chain fatty acids will in fact undergo oxidation in both locations, an initial or first oxidation in peroxisomes and second oxidation in the mitochondria. There is however a difference between the oxidation cycle which occurs in both these organelles. Namely, that the oxidation undergone in peroxisomes does not have any coupling to ATP synthesis, unlike the corresponding oxidation which occurs in the mitochondria. We find rather that electrons are passed to molecules of oxygen, which produces hydrogen peroxide. Moreover, there is an enzyme which is found only peroxisomes which ties into this process. It can turn hydrogen peroxide back into water and oxygen and is catalase. To expound further the differences between the oxidation cycle found in the peroxisomes and the mitchondria consider the following three key differences. One, in the peroxisome the beta-oxidation cycle takes as a necessary input a special enzyme called, peroxisomal carnitine acyltransferase, which is needed to move an activated acyl group from outside the peroxisome to inside it. In mitochondrial oxidation similar but different enzymes are used called carnitine acyltransferase I and II. Difference number two is that oxidation in the peroxisome commences with catalysis induced by an enzyme called acyl CoA oxidase. Also, it should be noted that another enzyme called beta-ketothiolase which aids in peroxisomal beta-oxidation has a substrate specificity which differs from that of the mitochondrial beta-ketothiolase. Turning now to how the oxidation cycle function in mitochondria, note that the mitochondrial beta-oxidation pathway is composed of four repeating reactions that take place with each fatty acid molecule. The oxidation of fatty acid chains is a process of progress through repetition. With each turn of the cycle two carbons are removed from the fatty acid chain and the energy of the chemical bonds once housed by the molecule is captured by the reduced energy carriers NADH and FADH2. Acetyl-CoA is created in this 4 step reaction beta-oxidation process and is sent to the TCA cycle. Once inside the TCA cycle, the process of oxidation continues until even the acetyl-CoA is oxidized to CO2. More NADH and FADH2 result.

## Steps
1. Adenosine triphosphate + Tetracosanoic acid + Coenzyme A => Adenosine diphosphate + Tetracosanoyl-CoA; enzyme: Long-chain-fatty-acid--CoA ligase ACSBG1 (ACSBG1); EC 6.2.1.3; in Cytosol
2. Transport: Tetracosanoyl-CoA [Cytosol] => Tetracosanoyl-CoA [Peroxisome]; transporter: ATP binding cassette subfamily D member 1 (ABCD1)
3. Adenosine triphosphate + Hexacosanoic acid + Coenzyme A => Adenosine diphosphate + Hexacosanoyl-CoA; enzyme: Long-chain-fatty-acid--CoA ligase ACSBG1 (ACSBG1); EC 6.2.1.3; in Cytosol
4. Transport: Hexacosanoyl-CoA [Cytosol] => Hexacosanoyl-CoA [Peroxisome]; transporter: ATP binding cassette subfamily D member 1 (ABCD1)
5. Transport: Dodecanoic acid [Cytosol] => Dodecanoic acid [Mitochondrion]; transporter: Mitochondrial basic amino acids transporter (SLC25A29)
6. Transport: Dodecanoic acid [Peroxisome] => Dodecanoic acid [Cytosol]; transporter: Peroxisomal biogenesis factor 11 gamma (PEX11G)
7. Coenzyme A + Dodecanoic acid => Lauroyl-CoA + L-Carnitine; enzyme: Carnitine O-palmitoyltransferase 2, mitochondrial (CPT2); EC 2.3.1.21; in Cytosol
8. Lauroyl-CoA => Coenzyme A + Dodecanoic acid; enzyme: Peroxisomal carnitine O-octanoyltransferase (CROT); EC 2.3.1.137; in Peroxisome
9. L-Acetylcarnitine + L-Carnitine => Coenzyme A + Acetyl-CoA; enzyme: Peroxisomal carnitine O-octanoyltransferase (CROT); EC 2.3.1.7; in Mitochondrion
10. L-Carnitine + Acetyl-CoA => Coenzyme A + L-Acetylcarnitine; enzyme: Peroxisomal carnitine O-octanoyltransferase (CROT); EC 2.3.1.7; in Peroxisome
11. Transport: L-Acetylcarnitine [Peroxisome] => L-Acetylcarnitine [Cytosol]; transporter: Peroxisomal membrane protein (PEX14, PEX13)
12. Transport: L-Acetylcarnitine [Cytosol] => L-Acetylcarnitine [Mitochondrial Matrix]; transporter: Mitochondrial basic amino acids transporter (SLC25A29)

## Linked pathways
Beta oxidation via Lauroyl-CoA, Acetyl-CoA; Beta oxidation via Tetracosanoyl-CoA, Acetyl-CoA, Tetradecanoyl-CoA; Beta oxidation via Hexacosanoyl-CoA, Lauroyl-CoA, Acetyl-CoA

## Proteins
Peroxisomal biogenesis factor 11 gamma (PEX11G, F1MTQ5); Mitochondrial basic amino acids transporter (SLC25A29, Q08DK7); Long-chain-fatty-acid--CoA ligase ACSBG1 (ACSBG1, Q58CT3); Peroxisomal carnitine O-octanoyltransferase (CROT, O19094); ATP binding cassette subfamily D member 1 (ABCD1, Q2KJ57); Carnitine O-palmitoyltransferase 2, mitochondrial (CPT2, Q2KJB7); Peroxisomal membrane protein PEX13 (PEX13, Q0P5B1); Peroxisomal biogenesis factor 14 (PEX14, A1L567)

## Metabolites
Acetyl-CoA; Adenosine diphosphate; Adenosine triphosphate; Coenzyme A; Dodecanoic acid; Hexacosanoic acid; Hexacosanoyl-CoA; L-Acetylcarnitine; L-Carnitine; Lauroyl-CoA; Tetracosanoic acid; Tetracosanoyl-CoA; Tetradecanoyl-CoA

## References
PMID 16305752, PMID 9288928, PMID 19393038

Pathway: Beta Oxidation of Very Long Chain Fatty Acids (SMP0087259, PW088278)